Organism: Carica papaya
Source: MapMan bin assignment (PLAZA 5.0)

Genes assigned to this bin (2):
- Cpa.g.sc123.26
- Cpa.g.sc14.162

MapMan bin: Lipid metabolism > fatty acid biosynthesis > acetyl-CoA carboxylation > polymeric acetyl-CoA carboxylase complex > BC-BCCP-BADC subcomplex > biotin carboxyl carrier subunit (BCCP)
Identifier: 5.1.3.2.3.2
Parent bin: Lipid metabolism > fatty acid biosynthesis > acetyl-CoA carboxylation > polymeric acetyl-CoA carboxylase complex > BC-BCCP-BADC subcomplex
